A KEGG organism pathway
Organism: Pseudomonas taetrolens (Prokaryotes > Bacteria > other Gammaproteobacteria > Pseudomonas)
Derived from the reference map by orthology, which does not show that the pathway is active here.

Genes
- fliE (NCTC10697_02976): flagellar hook-basal body complex protein FliE [K02408]
- fliF (NCTC10697_02975): flagellar M-ring protein FliF [K02409]
- fliG (NCTC10697_02974): flagellar motor switch protein [K02410]
- fliH (NCTC10697_02973): flagellar assembly protein H [K02411]
- fliI (NCTC10697_02972): flagellum-specific ATP synthase [K02412; EC 7.4.2.8]
- fliJ (NCTC10697_02971): flagellar export protein FliJ [K02413]
- fliK (NCTC10697_02969): flagellar hook-length control protein [K02414]
- NCTC10697_02968: flagellar basal body-associated protein [K02415]
- NCTC10697_04348: flagellar basal body-associated protein FliL-like protein [K02415]
- fliM (NCTC10697_02967): flagellar motor switch protein [K02416]
- fliN (NCTC10697_02966): flagellar motor switch protein FliN [K02417]
- fliO (NCTC10697_02965): flagellar biosynthesis protein, FliO [K02418]
- fliP_1 (NCTC10697_02964): flagellar biosynthesis protein FliP [K02419]
- fliQ (NCTC10697_02963): flagellar biosynthetic protein [K02420]
- fliR (NCTC10697_02962): flagellar biosynthetic protein FliR [K02421]
- flhA (NCTC10697_02959): flagellar biosynthesis protein FlhA [K02400]
- flhB_2 (NCTC10697_02961): flagellar biosynthesis protein FlhB [K02401]
- flgA (NCTC10697_03270): putative flagellar basal-body P-ring formation protein FlgA [K02386]
- flgB (NCTC10697_03267): flagellar basal-body rod protein FlgB [K02387]
- flgC (NCTC10697_03266): flagellar basal-body rod protein [K02388]
- flgD (NCTC10697_03265): basal-body rod modification protein FlgD [K02389]
- flgE (NCTC10697_03264): flagellar hook protein FlgE [K02390]
- flgF (NCTC10697_02991): flagellar basal-body rod protein FlgF [K02391]
- flgG (NCTC10697_02990): flagellar basal-body rod protein [K02392]
- flgH (NCTC10697_02989): flagellar L-ring protein FlgH [K02393]
- flgI (NCTC10697_02988): flagellar P-ring protein FlgI [K02394]
- flgJ (NCTC10697_02987): peptidoglycan hydrolase FlgJ [K02395]
- flgK (NCTC10697_02986): FlgK [K02396]
- flgL (NCTC10697_02985): flagellar hook-associated protein 3 [K02397]
- arfA_1 (NCTC10697_00989): OmpA family outer membrane protein [K21218]
- fliC (NCTC10697_02983): flagellin domain-containing protein [K02406]
- fliD (NCTC10697_02982): flagellar hook-associated protein 2 [K02407]
- fliS (NCTC10697_02981): flagellar protein FliS [K02422]
- NCTC10697_02980: flagellar protein FliT [K02423]
- motA_1 (NCTC10697_02951): flagellar motor protein [K02556]
- motA_2 (NCTC10697_04083): flagellar motor protein MotA [K02556]
- motB_1 (NCTC10697_02950): flagellar motor protein MotD [K02557]
- motB_2 (NCTC10697_04082): flagellar motor protein MotB [K02557]
- NCTC10697_03271: putative negative regulator of flagellin synthesis FlgM [K02398]
- NCTC10697_03272: FlgN protein superfamily [K02399]
- fliY_1 (NCTC10697_00176): extracellular solute-binding protein [K02424]
- rpoD (NCTC10697_00443): RNA polymerase sigma factor RpoD [K03086]
- ntrC_1 (NCTC10697_02979): transcriptional regulator [K10941]
- NCTC10697_03638: RNA polymerase factor sigma-54 [K03092]
- atoC1 (NCTC10697_02977): acetoacetate metabolism regulatory protein AtoC [K10943]
- fliA (NCTC10697_02956): RNA polymerase sigma factor for flagellar operon [K02405]

The pathway described above: Flagellar assembly - Pseudomonas taetrolens
KEGG pathway ptae02040
Class: Cellular Processes > Cell motility
